MapMan bin: Solute transport > carrier-mediated transport > CPA superfamily > CPA-2 family > proton:potassium cation antiporter (KEA)
Species: Chlamydomonas reinhardtii
Database: MapMan bin assignment (PLAZA 5.0)
Identifier: 24.2.8.2.2
Parent bin: Solute transport > carrier-mediated transport > CPA superfamily > CPA-2 family

Genes assigned to this bin (3):
- CHLRE_04g220200v5 (uncharacterized protein)
- CHLRE_12g493000v5 (uncharacterized protein)
- CHLRE_16g687450v5 (uncharacterized protein)
